Myo-inositol biosynthesis in Rhizoclosmatium globosum

Class: Polyol metabolism. Proteins placed by automatic annotation (unreviewed entries).

Sub-pathway: myo-inositol from D-glucose 6-phosphate
Step 1 of 2: inositol-3-phosphate synthase (EC 5.5.1.4). Genes: BCR33DRAFT_756983 (A0A1Y2D3T8)
  D-glucose 6-phosphate = 1D-myo-inositol 3-phosphate [RHEA:10716]
Step 2 of 2: inositol-phosphate phosphatase (EC 3.1.3.25). Genes: BCR33DRAFT_194005 (A0A1Y2CDK3)
  a myo-inositol phosphate + H2O = myo-inositol + phosphate [RHEA:24056]
